One subsystem of EMBL GEMs Oleispira antarctica RB 8, a genome-scale metabolic model of Oleispira antarctica RB 8: 12 reactions and 14 genes.
The model file names no subsystems; reactions are grouped by the subsystem or pathway that their identifiers have in BiGG, VMH, KEGG or MetaCyc, so a group may be only a fragment of its pathway.

reaction | equation | compartment | EC | gene rule | PMID
Aspartate-semialdehyde dehydrogenase | L-Aspartate 4-semialdehyde + NADP+ + Phosphate <-> 4-Phospho-L-aspartate + H+ + NADPH | cytosol | 1.2.1.11 | WP_046009013.1 | -
Aspartate kinase | L-Aspartate + ATP <-> 4-Phospho-L-aspartate + ADP | cytosol | 2.7.2.4 | WP_046009782.1 or WP_046011231.1 | -
L-allo-threonine dehydrogenase | L-Allo-threonine + NADP+ <-> L-2-Amino-3-oxobutanoate + H+ + NADPH | cytosol | 1.1.1.381 | WP_046008026.1 | -
Dihydrodipicolinate synthase | L-Aspartate 4-semialdehyde + Pyruvate -> 2,3-Dihydrodipicolinate + H+ + 2 H2O | cytosol | - | WP_046009548.1 | -
Dihydrodipicolinate reductase (NADPH) | 2,3-Dihydrodipicolinate + H+ + NADPH -> NADP+ + 2,3,4,5-Tetrahydrodipicolinate | cytosol | 1.3.1.26 | WP_046008080.1 | -
Tetrahydrodipicolinate succinylase | H2O + Succinyl-CoA + 2,3,4,5-Tetrahydrodipicolinate -> CoA + N-Succinyl-2-L-amino-6-oxoheptanedioate | cytosol | 2.3.1.117 | WP_046009890.1 | -
Succinyldiaminopimelate transaminase | 2-Oxoglutarate + N-Succinyl-LL-2,6-diaminoheptanedioate <-> L-Glutamate + N-Succinyl-2-L-amino-6-oxoheptanedioate | cytosol | 2.6.1.17 | WP_046008304.1 | -
Homoserine kinase | ATP + L-Homoserine -> ADP + H+ + O-Phospho-L-homoserine | cytosol | 2.7.1.39 | WP_052717740.1 | -
Threonine synthase | H2O + O-Phospho-L-homoserine -> Phosphate + L-Threonine | cytosol | 4.2.3.1 | WP_046011129.1 | -
Succinyl-diaminopimelate desuccinylase | H2O + N-Succinyl-LL-2,6-diaminoheptanedioate -> LL-2,6-Diaminoheptanedioate + Succinate | cytosol | 3.5.1.18 | WP_046009963.1 or WP_046011224.1 | -
Diaminopimelate epimerase | LL-2,6-Diaminoheptanedioate <-> Meso-2,6-Diaminoheptanedioate | cytosol | 5.1.1.7 | WP_046010510.1 | -
Diaminopimelate decarboxylase | Meso-2,6-Diaminoheptanedioate + H+ -> CO2 + L-Lysine | cytosol | 4.1.1.20 | WP_046010509.1 | -

Subsystem: Threonine and Lysine Metabolism